Lysine metabolism in Vibrio shilonii AK1
Subsystem of AGORA2 Vibrio shilonii AK1, a genome-scale metabolic model of Vibrio shilonii AK1, version 2.01. It holds 8 reactions and 10 genes.

1. L-2-Amino-6-oxopimelate conversion to 2,3,4,5-Tetrahydrodipicolinate (spontaneous) (L2A6ODs)
   L-2-Amino-6-oxopimelate => H2O + H+ + 2,3,4,5-Tetrahydrodipicolinate  (cytosol)
   MetaNetX MNXR15641

2. tetrahydrodipicolinate succinylase (THDPS), EC 2.3.1.117
   H2O + Succinyl-CoA + 2,3,4,5-Tetrahydrodipicolinate => CoA + N-Succinyl-2-L-amino-6-oxoheptanedioate  (cytosol)
   Genes: Vibrio_shilonii_AK1__.RAST.CDS.3470
   MetaNetX MNXR5036

3. succinyldiaminopimelate transaminase (SDPTA), EC 2.6.1.17
   2-Oxoglutarate + N-Succinyl-LL-2,6-diaminoheptanedioate <=> L-glutamate + N-Succinyl-2-L-amino-6-oxoheptanedioate  (cytosol)
   Genes: Vibrio_shilonii_AK1__.RAST.CDS.957
   MetaNetX MNXR32377

4. succinyl-diaminopimelate desuccinylase (SDPDS), EC 3.5.1.18
   H2O + N-Succinyl-LL-2,6-diaminoheptanedioate => LL-2,6-Diaminoheptanedioate + Succinate  (cytosol)
   Genes: Vibrio_shilonii_AK1__.RAST.CDS.3453
   MetaNetX MNXR4792

5. diaminopimelate epimerase (DAPE), EC 5.1.1.7
   LL-2,6-Diaminoheptanedioate <=> meso-2,6-Diaminoheptanedioate  (cytosol)
   Genes: Vibrio_shilonii_AK1__.RAST.CDS.1057
   MetaNetX MNXR1432

6. diaminopimelate decarboxylase (DAPDC), EC 4.1.1.20
   meso-2,6-Diaminoheptanedioate + H+ => CO2 + L-lysine  (cytosol)
   Genes: Vibrio_shilonii_AK1__.RAST.CDS.1056 or Vibrio_shilonii_AK1__.RAST.CDS.2162 or Vibrio_shilonii_AK1__.RAST.CDS.5186 or Vibrio_shilonii_AK1__.RAST.CDS.3001
   MetaNetX MNXR1430

7. Lysine 2,3-aminomutase (EC 5.4.3.2) (LYSAM)
   L-lysine <=> (3S)-3,6-Diaminohexanoate  (cytosol)
   Genes: Vibrio_shilonii_AK1__.RAST.CDS.325
   MetaNetX MNXR3345

8. lysine decarboxylase (LYSDC), EC 4.1.1.18
   H+ + L-lysine => 1,5-Diaminopentane + CO2  (cytosol)
   Genes: Vibrio_shilonii_AK1__.RAST.CDS.1915
   MetaNetX MNXR3346

Genes: Vibrio_shilonii_AK1__.RAST.CDS.1056, Vibrio_shilonii_AK1__.RAST.CDS.2162, Vibrio_shilonii_AK1__.RAST.CDS.5186, Vibrio_shilonii_AK1__.RAST.CDS.3001, Vibrio_shilonii_AK1__.RAST.CDS.1057, Vibrio_shilonii_AK1__.RAST.CDS.325, Vibrio_shilonii_AK1__.RAST.CDS.1915, Vibrio_shilonii_AK1__.RAST.CDS.3453, Vibrio_shilonii_AK1__.RAST.CDS.957, Vibrio_shilonii_AK1__.RAST.CDS.3470